A KEGG organism pathway
Organism: Treponema pallidum subsp. pallidum Nichols (Prokaryotes > Bacteria > Spirochaetota > Treponema)
Projected from a reference pathway through KEGG orthologs, so not all of it need apply to this organism.

## Genes
TP_0208: preprotein translocase subunit (secY) [K03076]
TP_0235: preprotein translocase subunit (secE) [K03073]
TP_0536: predicted coding region TP0536 [K03075]
TP_0410: protein-export membrane protein (secD) [K03072]
TP_0411: protein-export membrane protein (secF) [K03074]
TP_0949: membrane protein [K03217]
TP_0379: preprotein translocase subunit (secA) [K03070; EC 7.4.2.8]
TP_0416: signal recognition particle protein (ffh) [K03106; EC 3.6.5.4]
TP_0578: cell division protein (ftsY) [K03110]
TP_0185: signal peptidase I (sip) [K03100; EC 3.4.21.89]
TP_0926: signal peptidase I, putative [K03100; EC 3.4.21.89]
TP_0978: signal peptidase II (lsp) [K03101; EC 3.4.23.36]

Name of this pathway: Protein export - Treponema pallidum subsp. pallidum Nichols
KEGG pathway tpa03060
Class: Genetic Information Processing > Folding, sorting and degradation

The protein export is the active transport of proteins from the cytoplasm to the exterior of the cell, or to the periplasmic compartment in Gram-negative bacteria. The sec dependent pathway is the general protein export system that transports newly synthesized proteins into or across the cell membrane. The translocation channel is formed from a conserved trimeric membrane protein complex, called the Sec61/SecY complex. The twin-arginine translocation (Tat) pathway is another protein transport system that transports folded proteins in bacteria, archaea, and chloroplasts. Many Tat systems comprise three functionally different membrane proteins, TatA, TatB, and TatC, but TatA and TatE seem to have overlapping functions, with TatA having by far the more important role.
